# RNA processing > messenger ribonucleoparticle (mRNP) export > TREX/THO mRNP trafficking complex > THO subcomplex > component THOC3/Tex1

Organism: Tarenaya hassleriana
Source: MapMan bin assignment (PLAZA 5.0)

Genes assigned to this bin (2):
- THA.LOC104813462
- THA.LOC104811694

Identifier: 16.10.1.1.3
Parent bin: RNA processing > messenger ribonucleoparticle (mRNP) export > TREX/THO mRNP trafficking complex > THO subcomplex
